Cytoskeleton organisation > nuclear dynamics > nuclear shape determination
Chlamydomonas reinhardtii, MapMan bin assignment (PLAZA 5.0)

Identifier: 20.4.3
Parent bin: Cytoskeleton organisation > nuclear dynamics
Child terms with annotated genes: Cytoskeleton organisation > nuclear dynamics > nuclear shape determination > regulatory factor (SUN3/4/5) (1)

Cytoskeleton organisation > nuclear dynamics > nuclear shape determination > regulatory factor (SUN3/4/5) (1):
CHLRE_12g517300v5
